Tetrahydrofolate biosynthesis in Mikania micrantha

Class: Cofactor biosynthesis. Proteins placed by automatic annotation (unreviewed entries).

Sub-pathway: 2-amino-4-hydroxy-6-hydroxymethyl-7,8-dihydropteridine diphosphate from 7,8-dihydroneopterin triphosphate
Step 3 of 4: dihydroneopterin aldolase (EC 4.1.2.25). Genes: E3N88_10646 (A0A5N6PBC2)
  7,8-dihydroneopterin = 6-hydroxymethyl-7,8-dihydropterin + glycolaldehyde [RHEA:10540]

Sub-pathway: 4-aminobenzoate from chorismate
Step 1 of 2: aminodeoxychorismate synthase (EC 2.6.1.85). Genes: E3N88_21824 (A0A5N6NA62)
  chorismate + L-glutamine = 4-amino-4-deoxychorismate + L-glutamate [RHEA:11672]

Sub-pathway: 7,8-dihydrofolate from 2-amino-4-hydroxy-6-hydroxymethyl-7,8-dihydropteridine diphosphate and 4-aminobenzoate
Step 1 of 2: dihydropteroate synthase (EC 2.5.1.15); 2-amino-4-hydroxy-6-hydroxymethyldihydropteridine diphosphokinase (EC 2.7.6.3). Genes: E3N88_31501 (A0A5N6MRY8)
  (7,8-dihydropterin-6-yl)methyl diphosphate + 4-aminobenzoate = 7,8-dihydropteroate + diphosphate [RHEA:19949]
  6-hydroxymethyl-7,8-dihydropterin + ATP = (7,8-dihydropterin-6-yl)methyl diphosphate + AMP + H(+) [RHEA:11412]

Sub-pathway: 5,6,7,8-tetrahydrofolate from 7,8-dihydrofolate
Step 1 of 1: thymidylate synthase (EC 2.1.1.45). Genes: E3N88_08958 (A0A5N6PIC3)
  dUMP + (6R)-5,10-methylene-5,6,7,8-tetrahydrofolate = 7,8-dihydrofolate + dTMP [RHEA:12104]
Step 1 of 1: dihydrofolate reductase (EC 1.5.1.3); thymidylate synthase (EC 2.1.1.45). Genes: E3N88_08886 (A0A5N6PHH9)
  (6S)-5,6,7,8-tetrahydrofolate + NADP(+) = 7,8-dihydrofolate + NADPH + H(+) [RHEA:15009]
  dUMP + (6R)-5,10-methylene-5,6,7,8-tetrahydrofolate = 7,8-dihydrofolate + dTMP [RHEA:12104]

Not placed at a step:
Other members. Genes: E3N88_42806 (A0A5N6LGS0), E3N88_39273 (A0A5N6LWB9)
